EMBL GEMs Paracoccus aminophilus JCM 7686: Methionine Metabolism
Organism: Paracoccus aminophilus JCM 7686
18 reactions and 15 genes.
The model file names no subsystems; reactions are grouped by the subsystem or pathway that their identifiers have in BiGG, VMH, KEGG or MetaCyc, so a group may be only a fragment of its pathway.

1. Adenosylhomocysteinase, EC 3.3.1.1
   S-Adenosyl-L-homocysteine + H2O ⇌ Adenosine + L-Homocysteine  (cytosol)
   Genes: WP_020953069.1

2. Methionine synthase, EC 2.1.1.13
   5-Methyltetrahydrofolate + L-Homocysteine → H+ + L-Methionine + 5,6,7,8-Tetrahydrofolate  (cytosol)
   Genes: WP_020950766.1 or WP_020951125.1

3. Methionine adenosyltransferase, EC 2.5.1.6
   ATP + H2O + L-Methionine → S-Adenosyl-L-methionine + Phosphate + Diphosphate  (cytosol)
   Genes: WP_020949829.1

4. Methionine g lyase, EC 4.4.1.11
   H2O + L-Methionine → 2-Oxobutanoate + Ammonium + Methanethiol  (cytosol)
   Genes: WP_020952231.1 or WP_020952814.1

5. Methionine oxidation (spontaneous)
   Hydrogen peroxide + L-Methionine → H2O + L-Methionine Sulfoxide  (cytosol)
   Genes: none (spontaneous)

6. L-methionine-S-oxide reductase, EC 1.8.4.14
   L-Methionine Sulfoxide + Reduced thioredoxin → H2O + L-Methionine + Oxidized thioredoxin  (cytosol)
   Genes: (WP_020949176.1 and WP_020952044.1) or (WP_020949176.1 and WP_020952072.1) or (WP_020949176.1 and WP_020952109.1)

7. Methionine oxidation 2 (spontaneous)
   Hydrogen peroxide + L-Methionine → H2O + L-methionine-R-sulfoxide  (cytosol)
   Genes: none (spontaneous)

8. L-methionine-R-sulfoxide reductase, EC 1.8.4.14
   L-methionine-R-sulfoxide + Reduced thioredoxin → H2O + L-Methionine + Oxidized thioredoxin  (cytosol)
   Genes: WP_020949631.1 or (WP_020949631.1 and WP_020952044.1) or (WP_020949631.1 and WP_020952072.1) or (WP_020949631.1 and WP_020952109.1)

9. METS, EC 2.1.1.13
   5-Methyltetrahydrofolate + L-Homocysteine → L-Methionine + 5,6,7,8-Tetrahydrofolate  (cytosol)
   Genes: WP_020951125.1

10. S-adenosylhomocysteine nucleosidase, EC 3.2.2.9
   S-Adenosyl-L-homocysteine + H2O → Adenine + S-Ribosyl-L-homocysteine  (cytosol)
   Genes: WP_020949682.1

11. Homoserine O trans acetylase, EC 2.3.1.31
   Acetyl-CoA + L-Homoserine ⇌ CoA + O Acetyl L homoserine  (cytosol)
   Genes: WP_020949425.1 or WP_020949590.1

12. O acetylhomoserine  thiol  lyase, EC 2.5.1.49
   Hydrogen sulfide + O Acetyl L homoserine → Acetate + H+ + L-Homocysteine  (cytosol)
   Genes: WP_020949590.1

13. Metb1, EC 2.5.1.48
   L-Cysteine + O Acetyl L homoserine → Acetate + L-Cystathionine + H+  (cytosol)
   Genes: WP_020952231.1

14. Cystathionine b-lyase, EC 4.4.1.8
   L-Cystathionine + H2O → L-Homocysteine + Ammonium + Pyruvate  (cytosol)
   Genes: WP_020949201.1 or WP_020949590.1

15. Homoserine O-succinyltransferase, EC 2.3.1.46
   L-Homoserine + Succinyl-CoA → CoA + O-Succinyl-L-homoserine  (cytosol)
   Genes: WP_020949425.1

16. O-succinylhomoserine lyase (L-cysteine), EC 2.5.1.48
   L-Cysteine + O-Succinyl-L-homoserine → L-Cystathionine + H+ + Succinate  (cytosol)
   Genes: WP_020949590.1 or WP_020952231.1

17. O-succinylhomoserine lyase (H2S), EC 2.5.1.48
   Hydrogen sulfide + O-Succinyl-L-homoserine → H+ + L-Homocysteine + Succinate  (cytosol)
   Genes: WP_020949590.1 or WP_020952231.1

18. O succinylhomoserine lyase  elimination   reversible, EC 4.2.99.9
   H2O + O-Succinyl-L-homoserine → 2-Oxobutanoate + H+ + Ammonium + Succinate  (cytosol)
   Genes: WP_020952231.1

Genes: WP_020953069.1, WP_020949682.1, WP_020949590.1, WP_020949201.1, WP_020949425.1, WP_020949829.1, WP_020952231.1, WP_020952814.1, WP_020950766.1, WP_020951125.1, WP_020949176.1, WP_020952044.1, WP_020952072.1, WP_020952109.1, WP_020949631.1